Lelliottia_amnigena_S28_bc28_testmultiplegenomes (TheMEMOLab/SalmonMicrobialGenomeAtlas_SMGA): Porphyrin and chlorophyll metabolism
Organism: Lelliottia amnigena
22 reactions and 15 genes.
The model file names no subsystems; reactions are grouped by the subsystem or pathway that their identifiers have in BiGG, VMH, KEGG or MetaCyc, so a group may be only a fragment of its pathway.

reaction | equation | compartment | EC | gene rule | PMID
R_rxn00029: 5 aminolevulinate hydro lyase adding 5 aminolevulinate and cyclizing porphobilinogen forming | 2 5-Amino-4-oxopentanoate → 2 H2O + H+ + Porphobilinogen | cytosol | 4.2.1.24 | Lelliottia_amnigena_S28_bc28__testmultiplegenomes.RAST.CDS.1407 or Lelliottia_amnigena_S28_bc28__testmultiplegenomes.RAST.CDS.1406 | -
R_rxn00060: porphobilinogen 4 2 carboxyethyl 3 carboxymethylpyrrol 2 ylmethyltransferase hydrolysing | H2O + 4 Porphobilinogen → 4 Ammonium + Hydroxymethylbilane | cytosol | 2.5.1.61, 4.3.1.8 | Lelliottia_amnigena_S28_bc28__testmultiplegenomes.RAST.CDS.2494 | -
R_rxn02264: Hydroxymethylbilane hydro lyasecyclizing | Hydroxymethylbilane ⇌ H2O + Uroporphyrinogen III | cytosol | 4.2.1.75 | Lelliottia_amnigena_S28_bc28__testmultiplegenomes.RAST.CDS.2493 | -
R_rxn02288: Uroporphyrinogen III carboxy lyase | 4 H+ + Uroporphyrinogen III → 4 CO2 + Coproporphyrinogen III | cytosol | 4.1.1.37 | Lelliottia_amnigena_S28_bc28__testmultiplegenomes.RAST.CDS.2054 | -
R_rxn02303: Coproporphyrinogen oxygen oxidoreductasedecarboxylating | 2 H+ + O2 + Coproporphyrinogen III → 2 H2O + 2 CO2 + Protoporphyrinogen IX | cytosol | 1.3.3.3 | Lelliottia_amnigena_S28_bc28__testmultiplegenomes.RAST.CDS.3669 | -
R_rxn04704: coproporphyrinogen III S adenosyl L methionine oxidoreductasedecarboxylating | 2 S-Adenosyl-L-methionine + Coproporphyrinogen III → 2 CO2 + 2 L-Methionine + Protoporphyrinogen IX + 2 5'-Deoxyadenosine | cytosol | 1.3.98.3, 1.3.99.22 | Lelliottia_amnigena_S28_bc28__testmultiplegenomes.RAST.CDS.2356 | -
R_rxn01084: ATP cobIalamin Co beta adenosyltransferase | ATP + Cob(I)alamin → Inorganic triphosphate + Adenosylcobalamin | cytosol | 2.5.1.17 | Lelliottia_amnigena_S28_bc28__testmultiplegenomes.RAST.CDS.4514 | -
R_rxn01629: S 4 Amino 5 oxopentanoate 4 5 aminomutase | 5-Amino-4-oxopentanoate ⇌ L-Glutamate 1-semialdehyde | cytosol | 5.4.3.8 | Lelliottia_amnigena_S28_bc28__testmultiplegenomes.RAST.CDS.1510 | -
R_rxn02056: S Adenosyl L methionine uroporphyrin III C methyltransferase | 2 H+ + Siroheme ⇌ Fe2+ + Sirohydrochlorin | cytosol | 4.99.1.4 | Lelliottia_amnigena_S28_bc28__testmultiplegenomes.RAST.CDS.2712 | -
R_rxn00056: FeII oxygen oxidoreductase | 4 H+ + O2 + 4 Fe2+ → 2 H2O + 4 Iron (Fe3+) | cytosol | 1.16.3.1 | Lelliottia_amnigena_S28_bc28__testmultiplegenomes.RAST.CDS.2754 | -
R_rxn00224: protoheme ferro lyase protoporphyrin forming | Fe2+ + Protoporphyrin ⇌ 2 H+ + Protoheme | cytosol | 4.99.1.1 | Lelliottia_amnigena_S28_bc28__testmultiplegenomes.RAST.CDS.689 or Lelliottia_amnigena_S28_bc28__testmultiplegenomes.RAST.CDS.1273 | -
R_rxn05120: protoheme IX farnesyltransferase | H2O + Protoheme + Farnesyl diphosphate → H+ + Diphosphate + Heme O | cytosol | 2.5.1.- | Lelliottia_amnigena_S28_bc28__testmultiplegenomes.RAST.CDS.1343 | -
R_rxn02774: S Adenosyl L methionine uroporphyrin III C methyltransferase | NAD+ + Dihydrosirohydrochlorin ⇌ 2 H+ + NADH + Sirohydrochlorin | cytosol | 1.3.1.76 | Lelliottia_amnigena_S28_bc28__testmultiplegenomes.RAST.CDS.2712 | -
R_rxn02897: Nicotinate nucleotide dimethylbenzimidazole phospho D ribosyltransferase | Nicotinate D-ribonucleotide + 5,6-Dimethylbenzimidazole → H+ + Nicotinate + N1-(5-Phospho-alpha-D-ribosyl)-5,6-dimethylbenzimidazole | cytosol | 2.4.2.21 | unknown gene | -
R_rxn03150: R04594 | H2O + N1-(5-Phospho-alpha-D-ribosyl)-5,6-dimethylbenzimidazole → Phosphate + N1-(alpha-D-ribosyl)-5,6-dimethylbenzimidazole | cytosol | 3.1.3.73 | unknown gene | -
R_rxn03538: R05223 | N1-(alpha-D-ribosyl)-5,6-dimethylbenzimidazole + Adenosine-GDP-cobinamide → H+ + GMP + Adenosylcobalamin | cytosol | 2.7.8.26 | unknown gene | -
R_rxn03384: Uroporphyrinogen I carboxy lyase | 4 H+ + Uroporphyrinogen I(8-) → 4 CO2 + Coproporphyrinogen I | cytosol | 4.1.1.37 | Lelliottia_amnigena_S28_bc28__testmultiplegenomes.RAST.CDS.2054 | -
R_rxn03535: ATP cobIyrinic acid a c diamide Cobeta adenosyltransferase | ATP + H+ + Cob(I)yrinate a,c diamide → Inorganic triphosphate + Adenosyl cobyrinate diamide | cytosol | 2.5.1.17 | Lelliottia_amnigena_S28_bc28__testmultiplegenomes.RAST.CDS.4514 | -
R_rxn05029: ATP cobinamide Cobeta adenosyltransferase | ATP + H+ + Cobinamide → Inorganic triphosphate + Adenosyl cobinamide | cytosol | 2.5.1.17 | Lelliottia_amnigena_S28_bc28__testmultiplegenomes.RAST.CDS.4514 | -
R_rxn03536: R05221 | ATP + Adenosyl cobinamide → H+ + ADP + Adenosyl cobinamide phosphate | cytosol | 2.7.1.156 | Lelliottia_amnigena_S28_bc28__testmultiplegenomes.RAST.CDS.608 | -
R_rxn03537: R05222 | GTP + Adenosyl cobinamide phosphate → H+ + Diphosphate + Adenosine-GDP-cobinamide | cytosol | 2.7.7.62 | unknown gene | -
R_rxn04413: R06558 | GTP + Adenosyl cobinamide → H+ + GDP + Adenosyl cobinamide phosphate | cytosol | 2.7.1.156 | Lelliottia_amnigena_S28_bc28__testmultiplegenomes.RAST.CDS.608 | -

Genes: Lelliottia_amnigena_S28_bc28__testmultiplegenomes.RAST.CDS.1407, Lelliottia_amnigena_S28_bc28__testmultiplegenomes.RAST.CDS.1406, Lelliottia_amnigena_S28_bc28__testmultiplegenomes.RAST.CDS.2754, Lelliottia_amnigena_S28_bc28__testmultiplegenomes.RAST.CDS.2494, Lelliottia_amnigena_S28_bc28__testmultiplegenomes.RAST.CDS.689, Lelliottia_amnigena_S28_bc28__testmultiplegenomes.RAST.CDS.1273, Lelliottia_amnigena_S28_bc28__testmultiplegenomes.RAST.CDS.4514, Lelliottia_amnigena_S28_bc28__testmultiplegenomes.RAST.CDS.1510, Lelliottia_amnigena_S28_bc28__testmultiplegenomes.RAST.CDS.2712, Lelliottia_amnigena_S28_bc28__testmultiplegenomes.RAST.CDS.2493, Lelliottia_amnigena_S28_bc28__testmultiplegenomes.RAST.CDS.2054, Lelliottia_amnigena_S28_bc28__testmultiplegenomes.RAST.CDS.3669, Lelliottia_amnigena_S28_bc28__testmultiplegenomes.RAST.CDS.608, Lelliottia_amnigena_S28_bc28__testmultiplegenomes.RAST.CDS.2356, Lelliottia_amnigena_S28_bc28__testmultiplegenomes.RAST.CDS.1343